Cysteine and methionine metabolism in Magnetospira sp. QH-2
Subsystem of KBase model GCF_000968135.1, a genome-scale metabolic model of Magnetospira sp. QH-2. It holds 15 reactions and 14 genes.
The model file names no subsystems; reactions are grouped by the subsystem or pathway that their identifiers have in BiGG, VMH, KEGG or MetaCyc, so a group may be only a fragment of its pathway.

1. acetyl-CoA:L-serine O-acetyltransferase, EC 2.3.1.30
   Acetyl-CoA + L-Serine => CoA + O-Acetyl-L-serine  (cytosol)
   Genes: MGMAQ_RS12605
   KEGG R00586

2. O3-acetyl-L-serine:hydrogen-sulfide 2-amino-2-carboxyethyltransferase, EC 2.5.1.47, 2.5.1.65
   H2S + O-Acetyl-L-serine => Acetate + L-Cysteine  (cytosol)
   Genes: MGMAQ_RS07600 and MGMAQ_RS18860
   KEGG R00897

3. L-Cysteine hydrogen-sulfide-lyase (deaminating; pyruvate-forming), EC 4.1.99.1, 4.4.1.1, 4.4.1.28
   H2O + L-Cysteine => NH3 + Pyruvate + H+ + H2S  (cytosol)
   Genes: MGMAQ_RS07585
   KEGG R00782

4. O4-succinyl-L-homoserine:hydrogen sulfide S-(3-amino-3-carboxypropyl)transferase, EC 2.5.1.-, 2.5.1.48
   H2S + O-Succinyl-L-homoserine => Succinate + Homocysteine  (cytosol)
   Genes: MGMAQ_RS09325 and MGMAQ_RS13770
   KEGG R01288

5. 5-Methyltetrahydrofolate:L-homocysteine S-methyltransferase, EC 2.1.1.13
   Homocysteine + 5-Methyltetrahydrofolate <=> L-Methionine + Tetrahydrofolate  (cytosol)
   Genes: MGMAQ_RS02495
   KEGG R00946

6. ATP:L-methionine S-adenosyltransferase, EC 2.5.1.6
   H2O + ATP + L-Methionine => Phosphate + PPi + S-Adenosyl-L-methionine + H+  (cytosol)
   Genes: MGMAQ_RS18780
   KEGG R00177

7. S-adenosyl-L-methionine carboxy-lyase [(5-deoxy-5-adenosyl)(3-aminopropyl)methylsulfonium-forming], EC 4.1.1.50
   S-Adenosyl-L-methionine + H+ => CO2 + S-Adenosylmethioninamine  (cytosol)
   KEGG R00178

8. S-Adenosylmethioninamine:putrescine 3-aminopropyltransferase, EC 2.5.1.16
   Putrescine + S-Adenosylmethioninamine => H+ + 5-Methylthioadenosine + Spermidine  (cytosol)
   Genes: MGMAQ_RS10710
   KEGG R01920

9. S-methyl-5'-thioadenosine:phosphate S-methyl-5-thio-alpha-D-ribosyl-transferase, EC 2.4.2.28
   Phosphate + 5-Methylthioadenosine <=> Adenine + methylthioribose-1-phosphate  (cytosol)
   Genes: MGMAQ_RS03195
   KEGG R01402

10. 5-Methylthio-5-deoxy-D-ribose-1-phosphate ketol-isomerase, EC 5.3.1.23
   methylthioribose-1-phosphate <=> methylthioribulose-1-phosphate  (cytosol)
   Genes: MGMAQ_RS03185
   KEGG R04420

11. L-methionine:oxidized-thioredoxin S-oxidoreductase, EC 1.8.4.13, 1.8.4.14
   H2O + L-Methionine + trdox <=> L-Methionine S-oxide + trdrd  (cytosol)
   Genes: MGMAQ_RS06355
   KEGG R02025

12. O-acetyl-L-homoserine acetate-lyase (L-homocysteine forming)
   H2S2O3 + O-Acetyl-L-homoserine + trdrd => Acetate + H+ + Sulfite + Homocysteine + trdox  (cytosol)
   Genes: MGMAQ_RS09325 and MGMAQ_RS13770
   KEGG R02026

13. S-Adenosyl-L-homocysteine hydrolase, EC 3.3.1.1
   H2O + S-Adenosyl-homocysteine <=> Homocysteine + Adenosine  (cytosol)
   Genes: MGMAQ_RS15475
   KEGG R00192

14. O-acetyl-L-homoserine:hydrogen sulfide S-(3-amino-3-carboxypropyl)transferase, EC 2.5.1.49, 4.2.99.10
   H2S + O-Acetyl-L-homoserine => Acetate + Homocysteine  (cytosol)
   Genes: MGMAQ_RS09325 and MGMAQ_RS13770
   KEGG R01287

15. Acetyl-CoA:L-homoserine O-acetyltransferase, EC 2.3.1.31
   Acetyl-CoA + L-Homoserine => CoA + O-Acetyl-L-homoserine  (cytosol)
   Genes: MGMAQ_RS14265
   KEGG R01776